Nitrate reduction (assimilation) in Leeuwenhoekiella nanhaiensis

Class: Nitrogen metabolism. Proteins placed by automatic annotation (unreviewed entries).

Other members. Genes: CJ305_02235 (A0A2G1VWC8)
